UMP biosynthesis via salvage pathway in Aspergillus oryzae RIB40

Class: Pyrimidine metabolism. Proteins placed by automatic annotation (unreviewed entries).

Other members. Genes: AO090001000655 (Q2UMR3)
